Protoheme biosynthesis in Acinetobacter vivianii

Class: Porphyrin-containing compound metabolism. Proteins placed by automatic annotation (unreviewed entries).

Sub-pathway: protoheme from protoporphyrin-IX
Step 1 of 1: protoporphyrin ferrochelatase (EC 4.98.1.1); coproporphyrin ferrochelatase (EC 4.99.1.9). Genes: hemH (F892_00308, N9Q1A7)
  heme b + 2 H(+) = protoporphyrin IX + Fe(2+) [RHEA:22584]
  Fe-coproporphyrin III + 2 H(+) = coproporphyrin III + Fe(2+) [RHEA:49572]
